Citric Acid Cycle in Onion yellows phytoplasma OY M onion yellows
Subsystem of EMBL GEMs Onion yellows phytoplasma OY M onion yellows, a genome-scale metabolic model of Onion yellows phytoplasma OY M onion yellows. It holds 3 reactions.
The model file names no subsystems; reactions are grouped by the subsystem or pathway that their identifiers have in BiGG, VMH, KEGG or MetaCyc, so a group may be only a fragment of its pathway.

1. Citrate lyase (CITL), EC 4.1.3.6
   Citrate => Acetate + Oxaloacetate  (cytosol)

2. Ferredoxin oxidoreductase (OOR2)
   2-Oxoglutarate + CoA + Ferredoxin (oxidized form 4:2) => CO2 + H+ + Succinyl-CoA + Ferredoxin (reduced form 4:2)  (cytosol)

3. Succinyl-CoA synthetase (ADP-forming) (SUCOAS), EC 6.2.1.5
   ATP + CoA + Succinate <=> ADP + Phosphate + Succinyl-CoA  (cytosol)